NADH dehydrogenase in Vaginimicrobium propionicum Marseille-P3275T

Genome GCF_900155645.1 (Actinomycetota); 14 of 15 orthologous groups present.

- NuoB, NADH:ubiquinone oxidoreductase 20 kD subunit (chain B) or related Fe-S oxidoreductase (COG0377; EC 7.1.1.2): CZ356_RS05550 (WP_076389054.1, 185 aa)
- NuoD, NADH:ubiquinone oxidoreductase 49 kD subunit (chain D) (COG0649; EC 7.1.1.2): CZ356_RS05540 (WP_083655388.1, 445 aa)
- NuoK, NADH:ubiquinone oxidoreductase subunit 11 or 4L (chain K) (COG0713; EC 7.1.1.2): CZ356_RS05505 (WP_076389047.1, 99 aa)
- NuoA, NADH:ubiquinone oxidoreductase subunit 3 (chain A) (COG0838; EC 7.1.1.2): CZ356_RS05555 (WP_076389055.1, 119 aa)
- NuoJ, NADH:ubiquinone oxidoreductase subunit 6 (chain J) (COG0839; EC 7.1.1.2): CZ356_RS05510 (WP_076389048.1, 296 aa)
- NuoC, NADH:ubiquinone oxidoreductase 27 kD subunit (chain C) (COG0852; EC 7.1.1.2): CZ356_RS05545 (WP_076389053.1, 251 aa)
- NuoH, NADH:ubiquinone oxidoreductase subunit 1 (chain H) (COG1005; EC 7.1.1.2): CZ356_RS05520 (WP_076389050.1, 443 aa)
- NuoN, NADH:ubiquinone oxidoreductase subunit 2 (chain N) (COG1007; EC 7.1.1.2): CZ356_RS05490 (WP_076389045.1, 524 aa)
- NuoM, NADH:ubiquinone oxidoreductase subunit 4 (chain M) (COG1008; EC 7.1.1.2): CZ356_RS05495 (WP_076389046.1, 508 aa)
- NuoL, Membrane H+-translocase/NADH:ubiquinone oxidoreductase subunit 5 (chain L)/Multisubunit Na+/H+ antiporter, MnhA subunit (COG1009; EC 7.1.1.2): CZ356_RS00455 (WP_076387774.1, 1003 aa), CZ356_RS05500 (WP_083655387.1, 631 aa)
- NuoG, NADH dehydrogenase/NADH:ubiquinone oxidoreductase 75 kD subunit (chain G) (COG1034; EC 7.1.1.2): CZ356_RS05525 (WP_076389051.1, 790 aa)
- NuoI, Formate hydrogenlyase subunit 6/NADH:ubiquinone oxidoreductase 23 kD subunit (chain I) (COG1143; EC 7.1.1.2): CZ356_RS00165 (WP_076387677.1, 1185 aa), CZ356_RS05515 (WP_076389049.1, 185 aa)
- NuoF, NADH:ubiquinone oxidoreductase, NADH-binding 51 kD subunit (chain F) (COG1894; EC 7.1.1.2): CZ356_RS05530 (WP_076389052.1, 448 aa)
- NuoE, NADH:ubiquinone oxidoreductase 24 kD subunit (chain E) (COG1905; EC 7.1.1.2): CZ356_RS05535 (WP_076389819.1, 252 aa)
Not found in this genome: NDUFA12 (COG3761)
